Organism: Fulvimonas soli. Proteins placed by automatic annotation (unreviewed entries).

Sub-pathway: adenosylcobalamin from cob(II)yrinate a,c-diamide
Step 2 of 7: corrinoid adenosyltransferase (EC 2.5.1.17). Genes: C7456_105157 (A0A316I789), C7456_105111 (A0A316INA0)
  2 cob(II)alamin + reduced [electron-transfer flavoprotein] + 2 ATP = 2 adenosylcob(III)alamin + 2 triphosphate + oxidized [electron-transfer flavoprotein] + 3 H(+) [RHEA:28671]
  2 cob(II)yrinate a,c diamide + reduced [electron-transfer flavoprotein] + 2 ATP = 2 adenosylcob(III)yrinate a,c-diamide + 2 triphosphate + oxidized [electron-transfer flavoprotein] + 3 H(+) [RHEA:11528]
Step 5 of 7: adenosylcobinamide-phosphate guanylyltransferase (EC 2.7.7.62); adenosylcobinamide kinase (EC 2.7.1.156). Genes: C7456_105160 (A0A316I7X5)
  adenosylcob(III)inamide phosphate + GTP + H(+) = adenosylcob(III)inamide-GDP + diphosphate [RHEA:22712]
  adenosylcob(III)inamide + ATP = adenosylcob(III)inamide phosphate + ADP + H(+) [RHEA:15769]
  adenosylcob(III)inamide + GTP = adenosylcob(III)inamide phosphate + GDP + H(+) [RHEA:15765]
Step 7 of 7: adenosylcobinamide-GDP ribazoletransferase (EC 2.7.8.26). Genes: cobS (C7456_105163, A0A316I8F5)
  alpha-ribazole + adenosylcob(III)inamide-GDP = adenosylcob(III)alamin + GMP + H(+) [RHEA:16049]
  alpha-ribazole 5'-phosphate + adenosylcob(III)inamide-GDP = adenosylcob(III)alamin 5'-phosphate + GMP + H(+) [RHEA:23560]

Sub-pathway: precorrin-2 from uroporphyrinogen III
Step 1 of 1: uroporphyrinogen-III C-methyltransferase (EC 2.1.1.107); precorrin-2 dehydrogenase (EC 1.3.1.76); sirohydrochlorin ferrochelatase (EC 4.99.1.4). Genes: cysG (C7456_104263, A0A316IA70)
  uroporphyrinogen III + 2 S-adenosyl-L-methionine = precorrin-2 + 2 S-adenosyl-L-homocysteine + H(+) [RHEA:32459]
  precorrin-2 + NAD(+) = sirohydrochlorin + NADH + 2 H(+) [RHEA:15613]
  siroheme + 2 H(+) = sirohydrochlorin + Fe(2+) [RHEA:24360]

Not placed at a step:
Member: threonine-phosphate decarboxylase (EC 4.1.1.81). Genes: cobQ (C7456_105159, A0A316I5E5)
  O-phospho-L-threonine + H(+) = (R)-1-aminopropan-2-yl phosphate + CO2 [RHEA:11492]
Other members. Genes: cobD (C7456_105158, A0A316I5T3)

Pathway: adenosylcobalamin biosynthesis (cofactor biosynthesis) in Fulvimonas soli.
